L-arabinose degradation via L-ribulose in Halanaerobium kushneri

Class: Carbohydrate degradation. Proteins placed by automatic annotation (unreviewed entries).

Sub-pathway: D-xylulose 5-phosphate from L-arabinose (bacterial route)
Step 1 of 3: L-arabinose isomerase (EC 5.3.1.4). Genes: araA (SAMN05421834_1171, A0A1N6Z8N6)
  beta-L-arabinopyranose = L-ribulose [RHEA:14821]
